Solute transport > carrier-mediated transport > APC superfamily > APC family > gamma-aminobutyric acid transporter (GABP)
Marchantia polymorpha, MapMan bin assignment (MapMan store resource 538)

Identifier: 24.2.3.5.3
Parent bin: Solute transport > carrier-mediated transport > APC superfamily > APC family

Genes assigned to this bin (3):
- mapoly0071s0058
- mapoly0115s0006
- mapoly0153s0028
